One subsystem of EMBL GEMs Rosenbergiella nectarea 8N4, a genome-scale metabolic model of Rosenbergiella nectarea 8N4: 11 reactions and 13 genes.
The model file names no subsystems; reactions are grouped by the subsystem or pathway that their identifiers have in BiGG, VMH, KEGG or MetaCyc, so a group may be only a fragment of its pathway.

1. Acetate kinase, EC 2.7.2.15
   Acetate + ATP <-> Acetyl phosphate + ADP  (cytosol)
   Genes: WP_092675174.1 or WP_092677479.1

2. Phosphotransacetylase, EC 2.3.1.8
   Acetyl-CoA + Phosphate <-> Acetyl phosphate + CoA  (cytosol)
   Genes: WP_092677481.1

3. Acetyl-CoA synthetase, EC 6.2.1.1
   Acetate + ATP + CoA -> Acetyl-CoA + AMP + Diphosphate  (cytosol)
   Genes: WP_092671485.1

4. Acetaldehyde dehydrogenase (acetylating), EC 1.2.1.10
   Acetaldehyde + CoA + NAD+ <-> Acetyl-CoA + H+ + NADH  (cytosol)
   Genes: WP_092677679.1

5. Aldose reductase (acetol)
   Acetol + H+ + NADPH -> (S)-Propane-1,2-diol + NADP+  (cytosol)

6. (S)-Malate:(acceptor) oxidoreductase, EC 1.1.5.4
   FAD + L-Malate -> FADH2 + Oxaloacetate  (cytosol)
   Genes: WP_092673769.1

7. D-Lactaldehyde NAD+ oxidoreductase (glutathione-formylating)
   Reduced glutathione + D-Lactaldehyde + NAD+ <-> H+ + (R)-S-Lactoylglutathione + NADH  (cytosol)
   Genes: WP_092674917.1 or WP_092676921.1

8. D-lactate dehydrogenase, EC 1.1.1.28
   D-Lactate + NAD+ <-> H+ + NADH + Pyruvate  (cytosol)
   Genes: WP_092673594.1 or WP_092673793.1

9. Pyruvate decarboxylase, EC 4.1.1.1
   H+ + Pyruvate -> Acetaldehyde + CO2  (cytosol)
   Genes: WP_092674136.1

10. Alcohol dehydrogenase  reverse rxn  acetaldehyde   ethanol, EC 1.1.1.71
   Acetaldehyde + H+ + NADH -> Ethanol + NAD+  (cytosol)
   Genes: WP_092673213.1 or WP_092675684.1

11. Alcohol dehydrogenase (ethanol), EC 1.1.1.71
   Ethanol + NAD+ <-> Acetaldehyde + H+ + NADH  (cytosol)
   Genes: WP_092673213.1 or WP_092674917.1 or WP_092675684.1 or WP_092677679.1

Genes: WP_092677679.1, WP_092675174.1, WP_092677479.1, WP_092671485.1, WP_092673213.1, WP_092675684.1, WP_092674917.1, WP_092673769.1, WP_092676921.1, WP_092673594.1, WP_092673793.1, WP_092677481.1, WP_092674136.1

Subsystem: Pyruvate metabolism